Organism: Mycolicibacterium wolinskyi. Proteins placed by automatic annotation (unreviewed entries).

Sub-pathway: D-alanine from L-alanine
Step 1 of 1: alanine racemase (EC 5.1.1.1). Genes: AFM11_01165 (A0A132PV59)
  L-alanine = D-alanine [RHEA:20249]

Pathway: D-alanine biosynthesis (amino-acid biosynthesis) in Mycolicibacterium wolinskyi.
